# Carbapenem biosynthesis - Corynebacterium pseudogenitalium
KEGG pathway cpsl00332
Organism: Corynebacterium pseudogenitalium (Prokaryotes > Bacteria > Actinomycetota > Corynebacterium)
Derived from the reference map by orthology, which does not show that the pathway is active here.
Only part of this genome's gene assignments is listed here.
Class: Metabolism > Biosynthesis of other secondary metabolites

Reactions:
* L-Glutamate => L-Glutamyl 5-phosphate. ATP + L-Glutamate <=> ADP + L-Glutamyl 5-phosphate (R00239, EC 2.7.2.11). Catalysed by glutamate 5-kinase: proB (KBP54_08490).
